# Tmem258b
Organism: Rattus norvegicus (translated from human by orthology)
Identifier: D3ZS52

Regulation collected from pathway and interaction resources:
1. E2f4 regulates transcription of Tmem258b [ENCODE-proximal, HTRIdb; PMID 17531812]